superpathway of polyamine biosynthesis

Organism: Mimulus guttatus
Source: MguttatusCyc enzyme list, placed on PMN pathways by enzyme name (computationally predicted pathway/genome database)

Identifier: PWYQT-94
Pathway class: Amide, Amidine, Amine, and Polyamine Biosynthesis
Sub-pathways: spermine biosynthesis; spermidine biosynthesis I
Linked pathways: L-arginine -> urea cycle -> L-arginine biosynthesis II (acetyl cycle)
Evidence in the reference record: computational

Summary (from the reference record of this pathway):
General Information: The polyamines (the most common of which are putrescine, spermidine and spermine) are a group of positively charged organic polycations that are involved in many biological processes, including binding to nucleic acids, stabilizing membranes, and stimulating several enzymes. In plants, polyamines have been involved in senescence and morphogenesis [PMID 11537482]. Their specific molecular functions in vivo are however not yet fully understood. putrescine and spermidine are found in all life forms, and spermine is found mostly in eukaryotes. putrescine is formed from L-arginine by arginine decarboxylase (ADC) (this pathway or, putatively, via putrescine biosynthesis I). [Note: putrescine can also be formed directly from L-ornithine by ornithine decarboxylase (ODC; EC 4.1.1.7). However, it has been shown in the literature that Arabidopsis thaliana most likely lacks enzymes catalyzing reaction EC 4.1.1.17 [PMID 11576438] (but is present in other plant species).] There are two flavors of the ADC pathway. In both cases L-arginine is first converted to agmatine by a biosynthetic arginine decarboxylase. However, in enterobacteria and mycobacteria agmatine is converted directly to putrescine by the enzyme agmatinase (this pathway), while in higher plants, Pseudomonas spp., Aeromonas spp., and lactic bacteria, agmatine is first hydrolyzed by agmatine deiminase into N-carbamoylputrescine and ammonia, and putrescine is formed by removal of the ureido group from N-carbamoylputrescine by the enzyme N-carbamoylputrescine amidohydrolase (this pathway). spermidine and spermine are formed by the addition of a propylamine moiety to putrescine and spermidine, catalyzed by aminopropyltransferases termed spermidine and spermine synthase, respectively. The propylamine group is transferred from S-adenosyl 3-(methylthio)propylamine, which is produced by the action of the pyruvoyl-containing enzyme adenosylmethionine decarboxylase. The other product of the aminopropyltransferase reaction is S-methyl-5'-thioadenosine (MTA), which is recycled back to L-methionine. Although, in Arabidopsis, several enzyme have been predicted to have agmanitase activity, allowing the direct conversion of agmatine into putrescine, their activity remains to be confirmed.

Reactions in order:
1. H2O + agmatine => ammonium + N-carbamoylputrescine (EC 3.5.3.12; AGMATINE-DEIMINASE-RXN)
   enzyme: agmatine deaminase, encoded by Migut.J01255
2. 2 H+ + N-carbamoylputrescine + H2O => putrescine + CO2 + ammonium (EC 3.5.1.53; N-CARBAMOYLPUTRESCINE-AMIDASE-RXN)
   enzyme: N-carbamoylputrescine amidohydrolase, encoded by Migut.N02484
[spermidine biosynthesis I]
3. S-adenosyl-L-methionine + H+ => S-adenosyl 3-(methylsulfanyl)propylamine + CO2 (EC 4.1.1.50; SAMDECARB-RXN)
   enzyme: S-adenosylmethionine decarboxylase, encoded by Migut.L01128, Migut.J01401, Migut.H00558, Migut.N00137
4. putrescine + S-adenosyl 3-(methylsulfanyl)propylamine => H+ + spermidine + S-methyl-5'-thioadenosine (EC 2.5.1.16; SPERMIDINESYN-RXN)
   enzyme: spermidine synthase, encoded by Migut.L01398, Migut.O00141, Migut.E00155, Migut.I00432
[spermine biosynthesis]
5. spermidine + S-adenosyl 3-(methylsulfanyl)propylamine => H+ + spermine + S-methyl-5'-thioadenosine (EC 2.5.1.22; SPERMINE-SYNTHASE-RXN)
   enzyme: spermine synthase, encoded by Migut.F00231
   follows step 3

Genes (11): Migut.J01255, Migut.N02484, Migut.L01128, Migut.J01401, Migut.H00558, Migut.N00137, Migut.L01398, Migut.O00141, Migut.E00155, Migut.I00432, Migut.F00231
